Organism: Mus musculus
Source: Rat Genome Database disease ontology annotations
Evidence codes: ISO sequence orthology

Genes annotated directly (1):
- Lemd3 (LEM domain containing 3): ISO PMID:17223882

Disease: Familial Cutaneous Collagenoma
Identifier: DOID:9006066
Parent terms: is a collagen disease; is a Skin Neoplasms; is a Hereditary Neoplastic Syndromes
